Pathway: Limonene and pinene degradation - Iamia majanohamensis
KEGG pathway ima00903
Organism: Iamia majanohamensis (Prokaryotes > Bacteria > Actinomycetota > Iamia)
Genes are placed on KEGG's reference pathway by orthology. The organism may not use every step.
Class: Metabolism > Metabolism of terpenoids and polyketides

Reactions
- Perillyl aldehyde => Perillic acid. Perillyl aldehyde + H2O + NAD+ <=> Perillic acid + NADH + H+ (R06366, EC 1.2.1.3). Catalysed by aldehyde dehydrogenase (NAD+): PO878_01870, PO878_10675, PO878_15985, PO878_16605.
- Limonene-1,2-epoxide => Limonene-1,2-diol. Limonene-1,2-epoxide + H2O <=> Limonene-1,2-diol (R05784, EC 3.3.2.8). Catalysed by limonene-1,2-epoxide hydrolase: PO878_09450.
- (4S)-Limonene-1,2-epoxide => (1R,2R,4S)-Limonene-1,2-diol. (4S)-Limonene-1,2-epoxide + H2O <=> (1R,2R,4S)-Limonene-1,2-diol (R09387, EC 3.3.2.8). Catalysed by limonene-1,2-epoxide hydrolase: PO878_09450.
